A KEGG organism pathway
Organism: Novilysobacter avium (Prokaryotes > Bacteria > other Gammaproteobacteria > Novilysobacter)
Derived from the reference map by orthology, which does not show that the pathway is active here.

[Reaction sequence 1]
(1) Pyruvate + Thiamin diphosphate => 2-(alpha-Hydroxyethyl)thiamine diphosphate. Pyruvate + Thiamin diphosphate <=> 2-(alpha-Hydroxyethyl)thiamine diphosphate + CO2 (R00014, EC 1.2.4.1). Catalysed by pyruvate dehydrogenase E1 component: aceE (INQ42_11225).
(2) 2-(alpha-Hydroxyethyl)thiamine diphosphate + Enzyme N6-(lipoyl)lysine <=> [Dihydrolipoyllysine-residue acetyltransferase] S-acetyldihydrolipoyllysine + Thiamin diphosphate (R03270, EC 1.2.4.1). Catalysed by pyruvate dehydrogenase E1 component: aceE.
(3) [Dihydrolipoyllysine-residue acetyltransferase] S-acetyldihydrolipoyllysine => Acetyl-CoA + Enzyme N6-(dihydrolipoyl)lysine. Acetyl-CoA + Enzyme N6-(dihydrolipoyl)lysine <=> CoA + [Dihydrolipoyllysine-residue acetyltransferase] S-acetyldihydrolipoyllysine (R02569, EC 2.3.1.12). Catalysed by pyruvate dehydrogenase E2 component (dihydrolipoyllysine-residue acetyltransferase): INQ42_11030.
* Alternative to steps 1-3: Pyruvate => Acetyl-CoA. Pyruvate + CoA + NAD+ <=> Acetyl-CoA + CO2 + NADH + H+ (R00209, EC 1.2.1.104). Catalysed by pyruvate dehydrogenase E1 component: aceE; dihydrolipoyl dehydrogenase: INQ42_02335, lpdA (INQ42_07455), lpdA (INQ42_11020); pyruvate dehydrogenase E2 component (dihydrolipoyllysine-residue acetyltransferase): INQ42_11030.
(4) Enzyme N6-(dihydrolipoyl)lysine <=> Enzyme N6-(lipoyl)lysine. Enzyme N6-(dihydrolipoyl)lysine + NAD+ <=> Enzyme N6-(lipoyl)lysine + NADH + H+ (R07618, EC 1.8.1.4). Catalysed by dihydrolipoyl dehydrogenase: INQ42_02335, lpdA.

[Reaction sequence 2]
(1) Octanoyl-[acp] => [Lipoyl-carrier protein E2]-N6-octanoyl-L-lysine. Octanoyl-[acp] + Lipoyl-carrier protein E2 <=> [Lipoyl-carrier protein E2]-N6-octanoyl-L-lysine + Acyl-carrier protein (R12427, EC 2.3.1.181). Catalysed by lipoyl(octanoyl) transferase: lipB (INQ42_11665).
(2) [Lipoyl-carrier protein E2]-N6-octanoyl-L-lysine => Enzyme N6-(dihydrolipoyl)lysine. [Lipoyl-carrier protein E2]-N6-octanoyl-L-lysine + [Fe-S] cluster scaffold protein carrying a [4Fe-4S]2+ cluster + 2 S-Adenosyl-L-methionine + 2 Reduced [2Fe-2S] ferredoxin + 8 H+ <=> Enzyme N6-(dihydrolipoyl)lysine + [Fe-S] cluster scaffold protein + 2 Hydrogen sulfide + 4 Fe2+ + 2 L-Methionine + 2 5'-Deoxyadenosine + 2 Oxidized [2Fe-2S] ferredoxin (R12423, EC 2.8.1.8). Catalysed by lipoyl synthase: lipA (INQ42_11660).
(3) From the substrate of step 1: Octanoyl-[acp] => [Glycine cleavage system H]-N6-octanoyl-L-lysine. Octanoyl-[acp] + Glycine cleavage system H <=> [Glycine cleavage system H]-N6-octanoyl-L-lysine + Acyl-carrier protein (R12428, EC 2.3.1.181). Catalysed by lipoyl(octanoyl) transferase: lipB.
(4) [Glycine cleavage system H]-N6-octanoyl-L-lysine => Dihydrolipoylprotein. [Glycine cleavage system H]-N6-octanoyl-L-lysine + [Fe-S] cluster scaffold protein carrying a [4Fe-4S]2+ cluster + 2 S-Adenosyl-L-methionine + 2 Reduced [2Fe-2S] ferredoxin + 8 H+ <=> Dihydrolipoylprotein + [Fe-S] cluster scaffold protein + 2 Hydrogen sulfide + 4 Fe2+ + 2 L-Methionine + 2 5'-Deoxyadenosine + 2 Oxidized [2Fe-2S] ferredoxin (R12424, EC 2.8.1.8). Catalysed by lipoyl synthase: lipA.

[Reaction sequence 3]
(1) Glycine + Lipoylprotein <=> [Protein]-S8-aminomethyldihydrolipoyllysine + CO2 (R03425, EC 1.4.4.2). Catalysed by glycine cleavage system P protein (glycine dehydrogenase): gcvP (INQ42_09665).
(2) [Protein]-S8-aminomethyldihydrolipoyllysine + Tetrahydrofolate <=> Dihydrolipoylprotein + 5,10-Methylenetetrahydrofolate + Ammonia (R04125, EC 2.1.2.10). Catalysed by glycine cleavage system T protein (aminomethyltransferase): gcvT (INQ42_11875).
(3) Dihydrolipoylprotein <=> Lipoylprotein. Dihydrolipoylprotein + NAD+ <=> Lipoylprotein + NADH + H+ (R03815, EC 1.8.1.4). Catalysed by dihydrolipoyl dehydrogenase: INQ42_02335, lpdA.
(4) From the substrate of step 2: Glycine + Tetrahydrofolate => Ammonia + 5,10-Methylenetetrahydrofolate. Glycine + Tetrahydrofolate + NAD+ <=> 5,10-Methylenetetrahydrofolate + Ammonia + CO2 + NADH + H+ (R01221, EC 1.4.1.27). Catalysed by glycine cleavage system P protein (glycine dehydrogenase): gcvP; dihydrolipoyl dehydrogenase: INQ42_02335, lpdA; glycine cleavage system T protein (aminomethyltransferase): gcvT; glycine cleavage system H protein: gcvH (INQ42_11870).

[Further reactions]
* Links Enzyme N6-(dihydrolipoyl)lysine + 2-Methylpropanoyl-CoA and [Dihydrolipoyllysine-residue (2-methylpropanoyl)transferase] S-(2-methylpropanoyl)dihydrolipoyllysine. 2-Methylpropanoyl-CoA + Enzyme N6-(dihydrolipoyl)lysine <=> CoA + [Dihydrolipoyllysine-residue (2-methylpropanoyl)transferase] S-(2-methylpropanoyl)dihydrolipoyllysine (R02662, EC 2.3.1.168). Catalysed by 2-oxoisovalerate dehydrogenase E2 component (dihydrolipoyl transacylase): INQ42_01650.
* Links Enzyme N6-(dihydrolipoyl)lysine + (S)-2-Methylbutanoyl-CoA and [Dihydrolipoyllysine-residue (2-methylpropanoyl)transferase] S-(2-methylbutanoyl)dihydrolipoyllysine. (S)-2-Methylbutanoyl-CoA + Enzyme N6-(dihydrolipoyl)lysine <=> CoA + [Dihydrolipoyllysine-residue (2-methylpropanoyl)transferase] S-(2-methylbutanoyl)dihydrolipoyllysine (R03174, EC 2.3.1.168). Catalysed by 2-oxoisovalerate dehydrogenase E2 component (dihydrolipoyl transacylase): INQ42_01650.
* Links Enzyme N6-(dihydrolipoyl)lysine + 3-Methylbutanoyl-CoA and [Dihydrolipoyllysine-residue (2-methylpropanoyl)transferase] S-(3-methylbutanoyl)dihydrolipoyllysine. 3-Methylbutanoyl-CoA + Enzyme N6-(dihydrolipoyl)lysine <=> CoA + [Dihydrolipoyllysine-residue (2-methylpropanoyl)transferase] S-(3-methylbutanoyl)dihydrolipoyllysine (R04097, EC 2.3.1.168). Catalysed by 2-oxoisovalerate dehydrogenase E2 component (dihydrolipoyl transacylase): INQ42_01650.
* 2-Oxoglutarate + Thiamin diphosphate => 3-Carboxy-1-hydroxypropyl-ThPP. 2-Oxoglutarate + Thiamin diphosphate <=> 3-Carboxy-1-hydroxypropyl-ThPP + CO2 (R00621, EC 1.2.4.2). Catalysed by 2-oxoglutarate dehydrogenase E1 component: INQ42_07445.
* 3-Carboxy-1-hydroxypropyl-ThPP + Enzyme N6-(lipoyl)lysine <=> [Dihydrolipoyllysine-residue succinyltransferase] S-succinyldihydrolipoyllysine + Thiamin diphosphate (R03316, EC 1.2.4.2). Catalysed by 2-oxoglutarate dehydrogenase E1 component: INQ42_07445.
* Links Thiamin diphosphate + 3-Methyl-2-oxobutanoic acid and 2-Methyl-1-hydroxypropyl-ThPP. 3-Methyl-2-oxobutanoic acid + Thiamin diphosphate <=> 2-Methyl-1-hydroxypropyl-ThPP + CO2 (R07599, EC 1.2.4.4). Catalysed by 2-oxoisovalerate dehydrogenase E1 component subunit alpha: pdhA (INQ42_01660); 2-oxoisovalerate dehydrogenase E1 component subunit beta: INQ42_01655; 2-oxoisovalerate dehydrogenase E1 component: INQ42_07835.
* Links 2-Methyl-1-hydroxypropyl-ThPP + Enzyme N6-(lipoyl)lysine and Thiamin diphosphate + [Dihydrolipoyllysine-residue (2-methylpropanoyl)transferase] S-(2-methylpropanoyl)dihydrolipoyllysine. 2-Methyl-1-hydroxypropyl-ThPP + Enzyme N6-(lipoyl)lysine <=> [Dihydrolipoyllysine-residue (2-methylpropanoyl)transferase] S-(2-methylpropanoyl)dihydrolipoyllysine + Thiamin diphosphate (R07600, EC 1.2.4.4). Catalysed by 2-oxoisovalerate dehydrogenase E1 component subunit alpha: pdhA; 2-oxoisovalerate dehydrogenase E1 component subunit beta: INQ42_01655; 2-oxoisovalerate dehydrogenase E1 component: INQ42_07835.
* Links Thiamin diphosphate + 4-Methyl-2-oxopentanoate and 3-Methyl-1-hydroxybutyl-ThPP. 4-Methyl-2-oxopentanoate + Thiamin diphosphate <=> 3-Methyl-1-hydroxybutyl-ThPP + CO2 (R07601, EC 1.2.4.4). Catalysed by 2-oxoisovalerate dehydrogenase E1 component subunit alpha: pdhA; 2-oxoisovalerate dehydrogenase E1 component subunit beta: INQ42_01655; 2-oxoisovalerate dehydrogenase E1 component: INQ42_07835.
* Links 3-Methyl-1-hydroxybutyl-ThPP + Enzyme N6-(lipoyl)lysine and Thiamin diphosphate + [Dihydrolipoyllysine-residue (2-methylpropanoyl)transferase] S-(3-methylbutanoyl)dihydrolipoyllysine. 3-Methyl-1-hydroxybutyl-ThPP + Enzyme N6-(lipoyl)lysine <=> [Dihydrolipoyllysine-residue (2-methylpropanoyl)transferase] S-(3-methylbutanoyl)dihydrolipoyllysine + Thiamin diphosphate (R07602, EC 1.2.4.4). Catalysed by 2-oxoisovalerate dehydrogenase E1 component subunit alpha: pdhA; 2-oxoisovalerate dehydrogenase E1 component subunit beta: INQ42_01655; 2-oxoisovalerate dehydrogenase E1 component: INQ42_07835.
* Links Thiamin diphosphate + (S)-3-Methyl-2-oxopentanoic acid and 2-Methyl-1-hydroxybutyl-ThPP. (S)-3-Methyl-2-oxopentanoic acid + Thiamin diphosphate <=> 2-Methyl-1-hydroxybutyl-ThPP + CO2 (R07603, EC 1.2.4.4). Catalysed by 2-oxoisovalerate dehydrogenase E1 component subunit alpha: pdhA; 2-oxoisovalerate dehydrogenase E1 component subunit beta: INQ42_01655; 2-oxoisovalerate dehydrogenase E1 component: INQ42_07835.
* Links 2-Methyl-1-hydroxybutyl-ThPP + Enzyme N6-(lipoyl)lysine and Thiamin diphosphate + [Dihydrolipoyllysine-residue (2-methylpropanoyl)transferase] S-(2-methylbutanoyl)dihydrolipoyllysine. 2-Methyl-1-hydroxybutyl-ThPP + Enzyme N6-(lipoyl)lysine <=> [Dihydrolipoyllysine-residue (2-methylpropanoyl)transferase] S-(2-methylbutanoyl)dihydrolipoyllysine + Thiamin diphosphate (R07604, EC 1.2.4.4). Catalysed by 2-oxoisovalerate dehydrogenase E1 component subunit alpha: pdhA; 2-oxoisovalerate dehydrogenase E1 component subunit beta: INQ42_01655; 2-oxoisovalerate dehydrogenase E1 component: INQ42_07835.
* [Dihydrolipoyllysine-residue succinyltransferase] S-glutaryldihydrolipoyllysine => Enzyme N6-(dihydrolipoyl)lysine + Glutaryl-CoA. Glutaryl-CoA + Enzyme N6-(dihydrolipoyl)lysine <=> CoA + [Dihydrolipoyllysine-residue succinyltransferase] S-glutaryldihydrolipoyllysine (R02571, EC 2.3.1.61). Catalysed by 2-oxoglutarate dehydrogenase E2 component (dihydrolipoamide succinyltransferase): sucB (INQ42_07450).
* [Dihydrolipoyllysine-residue succinyltransferase] S-succinyldihydrolipoyllysine => Succinyl-CoA + Enzyme N6-(dihydrolipoyl)lysine. Succinyl-CoA + Enzyme N6-(dihydrolipoyl)lysine <=> CoA + [Dihydrolipoyllysine-residue succinyltransferase] S-succinyldihydrolipoyllysine (R02570, EC 2.3.1.61). Catalysed by 2-oxoglutarate dehydrogenase E2 component (dihydrolipoamide succinyltransferase): sucB.
* (R)-Lipoate => Lipoyl-AMP. ATP + (R)-Lipoate <=> Diphosphate + Lipoyl-AMP (R07770, EC 6.3.1.20). Catalysed by lipoate---protein ligase: INQ42_06800.
* Octanoic acid => [Lipoyl-carrier protein E2]-N6-octanoyl-L-lysine. ATP + Octanoic acid + Lipoyl-carrier protein E2 <=> [Lipoyl-carrier protein E2]-N6-octanoyl-L-lysine + AMP + Diphosphate (R12429, EC 6.3.1.20). Catalysed by lipoate---protein ligase: INQ42_06800.
* (R)-Lipoate => Lipoylprotein. ATP + (R)-Lipoate + Glycine cleavage system H <=> Lipoylprotein + AMP + Diphosphate (R12433, EC 6.3.1.20). Catalysed by lipoate---protein ligase: INQ42_06800.
* Dihydrolipoate => Dihydrolipoyl-AMP. ATP + Dihydrolipoate <=> Dihydrolipoyl-AMP + Diphosphate (R12434). Catalysed by lipoate---protein ligase: INQ42_06800.
* (R)-Lipoate => Enzyme N6-(lipoyl)lysine. ATP + (R)-Lipoate + Lipoyl-carrier protein E2 <=> Enzyme N6-(lipoyl)lysine + AMP + Diphosphate (R12449, EC 6.3.1.20). Catalysed by lipoate---protein ligase: INQ42_06800.

Name of this pathway: Lipoic acid metabolism - Novilysobacter avium
KEGG pathway lavi00785
Class: Metabolism > Metabolism of cofactors and vitamins

[Modules complete in this genome]
* Glycine cleavage system (M00621)
* Pyruvate oxidation, pyruvate => acetyl-CoA (M00307)
* Lipoic acid biosynthesis, plants and bacteria, octanoyl-ACP => dihydrolipoyl-E2/H (M00881)
